NAD(+) biosynthesis in Enterococcus canis

Class: Cofactor biosynthesis. Proteins placed by automatic annotation (unreviewed entries).

Sub-pathway: nicotinate D-ribonucleotide from nicotinate
Step 1 of 1: nicotinate phosphoribosyltransferase (EC 6.3.4.21). Genes: RU97_GL001665 (A0A1L8RH32)
  5-phospho-alpha-D-ribose 1-diphosphate + nicotinate + ATP + H2O = nicotinate beta-D-ribonucleotide + ADP + phosphate + diphosphate [RHEA:36163]

Sub-pathway: deamido-NAD(+) from nicotinate D-ribonucleotide
Step 1 of 1: nicotinate-nucleotide adenylyltransferase (EC 2.7.7.18). Genes: nadD (RU97_GL002616, A0A1L8RCX9)
  nicotinate beta-D-ribonucleotide + ATP + H(+) = deamido-NAD(+) + diphosphate [RHEA:22860]

Sub-pathway: NAD(+) from deamido-NAD(+) (ammonia route)
Step 1 of 1: NAD(+) synthase (EC 6.3.1.5). Genes: nadE (RU97_GL001666, A0A1L8RH21)
  deamido-NAD(+) + NH4(+) + ATP = AMP + diphosphate + NAD(+) + H(+) [RHEA:21188]
